MapMan bin: RNA processing > organelle machinery > post-transcriptional gene expression regulation > plastidial mRNA processing factor (DG1)
Species: Malus domestica
Database: MapMan bin assignment (PLAZA 5.0)
Identifier: 16.11.5.11
Parent bin: RNA processing > organelle machinery > post-transcriptional gene expression regulation

Genes assigned to this bin (1):
- MD02G1186800
